Cell cycle organisation > mitosis and meiosis > chromatin condensation > condensin I complex > component CAP-D2A
Durio zibethinus, MapMan bin assignment (PLAZA 5.0)

Identifier: 13.3.1.2.1
Parent bin: Cell cycle organisation > mitosis and meiosis > chromatin condensation > condensin I complex

Genes assigned to this bin (2):
- Duzib093G2200
- Duzib106G0250
